Organism: Homo sapiens

Components:
CNKSR3 (Connector enhancer of kinase suppressor of ras 3, UniProt Q6P9H4)
SAMD10 (Sterile alpha motif domain-containing protein 10, UniProt Q9BYL1)
ARHGAP39 (Rho GTPase-activating protein 39, UniProt Q9C0H5)

hu.MAP: huMAP3_06232.1
Evidence: machine learning method evidence used in automatic assertion (ECO:0008004)

Complex: Predicted complex ARHGAP39-CNKSR3-SAMD10
Complex Portal accession: CPX-17182